One subsystem of AGORA2 Clostridium celatum DSM 1785, a genome-scale metabolic model of Clostridium celatum DSM 1785, version 2.01: 8 reactions and 12 genes.

1. 2-dehydro-3-deoxy-6-phosphogalactonate aldolase, EC 4.1.2.21
   2-Dehydro-3-deoxy-D-galactonate 6-phosphate <=> Glyceraldehyde 3-phosphate + Pyruvate  (cytosol)
   Genes: g.32222.CDS.2300
   MetaNetX MNXR55208

2. Tagatose-bisphosphate aldolase, EC 4.1.2.40
   D-Tagatose 1,6-biphosphate <=> Dihydroxyacetone phosphate + Glyceraldehyde 3-phosphate  (cytosol)
   Genes: g.32222.CDS.112
   MetaNetX MNXR51075

3. b-galactosidase, EC 3.2.1.23
   H2O + Lactose => D-Galactose + D-glucose  (cytosol)
   Genes: ((g.32222.CDS.2808 or g.32222.CDS.2434 or g.32222.CDS.3386 or g.32222.CDS.2188 or g.32222.CDS.3107)) or ((g.32222.CDS.3107 or g.32222.CDS.2188 or g.32222.CDS.3386 or g.32222.CDS.2434 or g.32222.CDS.2808))
   MetaNetX MNXR93705

4. Galactokinase, EC 2.7.1.6
   ATP + D-Galactose => ADP + D-galactopyranose 1-phosphate + H+  (cytosol)
   Genes: g.32222.CDS.914
   MetaNetX MNXR32659

5. Galactose-1-Phosphate Uridylyltransferase, EC 2.7.7.10, 2.7.7.64
   D-galactopyranose 1-phosphate + H+ + UTP <=> Diphosphate + UDP-D-galactose(2-)  (cytosol)
   Genes: g.32222.CDS.790
   Rhea 14212; KEGG R00502; MetaNetX MNXR100014

6. UDPglucose 4-Epimerase, EC 5.1.3.2
   UDPglucose <=> UDP-D-galactose(2-)  (cytosol)
   Genes: g.32222.CDS.541
   KEGG R00291; MetaNetX MNXR105057

7. UDPglucose-Hexose-1-Phosphate Uridylyltransferase, EC 2.7.7.12
   D-galactopyranose 1-phosphate + UDPglucose <=> D-Glucose 1-phosphate + UDP-D-galactose(2-)  (cytosol)
   KEGG R00955; MetaNetX MNXR105090

8. UTP-Glucose-1-Phosphate Uridylyltransferase, EC 2.7.7.9
   D-Glucose 1-phosphate + H+ + UTP <=> Diphosphate + UDPglucose  (cytosol)
   Genes: g.32222.CDS.2520 or g.32222.CDS.1950
   MetaNetX MNXR69105

Subsystem: Galactose metabolism